Organism: Swaminathania salitolerans. Proteins placed by automatic annotation (unreviewed entries).

Sub-pathway: D-ribose 5-phosphate from beta-D-ribopyranose
Step 2 of 2: ribokinase (EC 2.7.1.15). Genes: rbsK (SSA02_24280, A0A511BSK2)
  D-ribose + ATP = D-ribose 5-phosphate + ADP + H(+) [RHEA:13697]

Pathway: D-ribose degradation (carbohydrate metabolism) in Swaminathania salitolerans.
